Organism: Chryseobacterium soldanellicola. Proteins placed by automatic annotation (unreviewed entries).

Sub-pathway: UDP-alpha-D-glucuronate from UDP-alpha-D-glucose
Step 1 of 1: UDP-glucose 6-dehydrogenase (EC 1.1.1.22). Genes: SAMN05421664_1273 (A0A1H1A665)
  UDP-alpha-D-glucose + 2 NAD(+) + H2O = UDP-alpha-D-glucuronate + 2 NADH + 3 H(+) [RHEA:23596]

Pathway: UDP-alpha-D-glucuronate biosynthesis (nucleotide-sugar biosynthesis) in Chryseobacterium soldanellicola.
